Transport, extracellular in Streptococcus varani FF10
Subsystem of EMBL GEMs Streptococcus varani FF10, a genome-scale metabolic model of Streptococcus varani FF10. It holds 26 reactions and 17 genes.
The model file names no subsystems; reactions are grouped by the subsystem or pathway that their identifiers have in BiGG, VMH, KEGG or MetaCyc, so a group may be only a fragment of its pathway.

1. Acetaldehyde reversible transport (ACALDt)
   Acetaldehyde [extracellular space] <=> Acetaldehyde [cytosol]
   Genes: none (spontaneous)

2. D arabinose reversible transport (ARAB_Dt)
   D Arabinose [extracellular space] <=> D Arabinose [cytosol]

3. Benzoate transport (diffusion) (BZt)
   Benzoate [extracellular space] <=> Benzoate [cytosol]
   Genes: none (spontaneous)

4. CO2 transporter via diffusion (CO2t)
   CO2 [extracellular space] <=> CO2 [cytosol]
   Genes: none (spontaneous)

5. M-diaminopimelic acid ABC transport (DAPabc)
   ATP [cytosol] + H2O [cytosol] + Meso-2,6-Diaminoheptanedioate [extracellular space] => Meso-2,6-Diaminoheptanedioate [cytosol] + ADP [cytosol] + H+ [cytosol] + Phosphate [cytosol]

6. Deoxyribose transport via ABC system (DRIBabc)
   ATP [cytosol] + H2O [cytosol] + Deoxyribose [extracellular space] => ADP [cytosol] + H+ [cytosol] + Phosphate [cytosol] + Deoxyribose [cytosol]
   Genes: WP_093650394.1 and WP_093650395.1 and WP_093650396.1 and WP_093650397.1

7. L-fucose transport via proton symport (FUCt)
   L-Fucose [extracellular space] + H+ [extracellular space] <=> L-Fucose [cytosol] + H+ [cytosol]

8. Glyceraldehyde facilitated diffusion (GLYALDt)
   D-Glyceraldehyde [extracellular space] <=> D-Glyceraldehyde [cytosol]
   Genes: WP_093650551.1

9. Glycolate transport via proton symport, reversible (GLYCLTt2r)
   Glycolate [extracellular space] + H+ [extracellular space] <=> Glycolate [cytosol] + H+ [cytosol]

10. Glycerol transport via channel (GLYCt)
   Glycerol [cytosol] <=> Glycerol [extracellular space]
   Genes: WP_093650551.1

11. H2O transport via diffusion (H2Ot)
   H2O [extracellular space] <=> H2O [cytosol]
   Genes: WP_093650489.1 (can also be spontaneous)

12. H2St
   Hydrogen sulfide [extracellular space] <=> Hydrogen sulfide [cytosol]
   Genes: none (spontaneous)

13. Indole transport via proton symport, reversible (INDOLEt2r)
   H+ [extracellular space] + Indole [extracellular space] <=> H+ [cytosol] + Indole [cytosol]

14. Potassium reversible transport  via proton symport (Kt2r)
   H+ [extracellular space] + Potassium [extracellular space] => H+ [cytosol] + Potassium [cytosol]
   Genes: WP_093649830.1 or WP_093650373.1 or WP_093651316.1 or (WP_093651315.1 and WP_093651316.1)

15. Melibiose transport in via symport (MELIBt2)
   H+ [extracellular space] + Melibiose [extracellular space] => H+ [cytosol] + Melibiose [cytosol]
   Genes: WP_093650831.1

16. Nicotinic acid transport (NACt)
   Nicotinate [extracellular space] => Nicotinate [cytosol]

17. Sodium proton antiporter  HNA is 11 (NAt3_1)
   Sodium [cytosol] + H+ [extracellular space] => H+ [cytosol] + Sodium [extracellular space]
   Genes: WP_093650990.1 or WP_093651560.1

18. Nicotinamide acid uptake (NCAMUP)
   Nicotinamide [extracellular space] => Nicotinamide [cytosol]

19. Ammonia reversible transport (NH4t)
   Ammonium [extracellular space] <=> Ammonium [cytosol]
   Genes: WP_093649831.1 (can also be spontaneous)

20. NMN permease (NMNP)
   NMN [extracellular space] => NMN [cytosol]

21. O2 transport  diffusion (O2t)
   O2 [extracellular space] <=> O2 [cytosol]
   Genes: none (spontaneous)

22. Pantothenate reversible transport via proton symport (PNTOt2)
   H+ [extracellular space] + (R)-Pantothenate [extracellular space] <=> H+ [cytosol] + (R)-Pantothenate [cytosol]

23. Putrescine/ornithine antiporter (PTRCORNt7)
   Ornithine [cytosol] + Putrescine [extracellular space] <=> Putrescine [cytosol] + Ornithine [extracellular space]
   Genes: WP_093650045.1

24. Spermidine transport out via proton antiport (SPMDt3)
   Spermidine [cytosol] + H+ [extracellular space] => H+ [cytosol] + Spermidine [extracellular space]
   Genes: WP_093651238.1

25. Succinate transport via proton symport (SUCCt2r)
   H+ [extracellular space] + Succinate [extracellular space] <=> H+ [cytosol] + Succinate [cytosol]
   Genes: WP_093649380.1

26. Urea transport via facilitate diffusion (UREAt)
   Urea [extracellular space] <=> Urea [cytosol]
   Genes: WP_093650551.1